# Vitamin B6 metabolism - Mergibacter septicus
KEGG pathway msep00750
Organism: Mergibacter septicus (Prokaryotes > Bacteria > other Gammaproteobacteria > Mergibacter)
Genes are placed on KEGG's reference pathway by orthology. The organism may not use every step.
Only part of this genome's gene assignments is listed here.
Class: Metabolism > Metabolism of cofactors and vitamins

## Reactions
2-Oxo-3-hydroxy-4-phosphobutanoate <=> O-Phospho-4-hydroxy-L-threonine. O-Phospho-4-hydroxy-L-threonine + 2-Oxoglutarate <=> 2-Oxo-3-hydroxy-4-phosphobutanoate + L-Glutamate (R05085, EC 2.6.1.52). Catalysed by phosphoserine aminotransferase: CEP49_04915.
D-Ribose 5-phosphate + D-Glyceraldehyde 3-phosphate + L-Glutamine => Pyridoxal phosphate. D-Ribose 5-phosphate + D-Glyceraldehyde 3-phosphate + L-Glutamine <=> Pyridoxal phosphate + L-Glutamate + 3 H2O + Orthophosphate (R10089, EC 4.3.3.6). Catalysed by pyridoxal 5'-phosphate synthase pdxS subunit: CEP49_01355; pyridoxal 5'-phosphate synthase pdxT subunit: CEP49_01360.
O-Phospho-4-hydroxy-L-threonine => 4-Hydroxy-L-threonine. O-Phospho-4-hydroxy-L-threonine + H2O <=> 4-Hydroxy-L-threonine + Orthophosphate (R05086, EC 4.2.3.1). Catalysed by threonine synthase: CEP49_07185.
Pyridoxal => Pyridoxal phosphate. ATP + Pyridoxal <=> ADP + Pyridoxal phosphate (R00174, EC 2.7.1.35). Catalysed by pyridoxine kinase: CEP49_04900.
Pyridoxine => Pyridoxine phosphate. ATP + Pyridoxine <=> ADP + Pyridoxine phosphate (R01909, EC 2.7.1.35). Catalysed by pyridoxine kinase: CEP49_04900.
Pyridoxamine => Pyridoxamine phosphate. ATP + Pyridoxamine <=> ADP + Pyridoxamine phosphate (R02493, EC 2.7.1.35). Catalysed by pyridoxine kinase: CEP49_04900.

## Modules complete in this genome
Pyridoxal phosphate biosynthesis, R5P + glyceraldehyde-3P + glutamine => pyridoxal-P (M00916)
